5-phospho-alpha-D-ribose 1-diphosphate biosynthesis in Paraburkholderia fungorum

Class: Metabolic intermediate biosynthesis. Proteins placed by automatic annotation (unreviewed entries).

Sub-pathway: 5-phospho-alpha-D-ribose 1-diphosphate from D-ribose 5-phosphate (route I)
Step 1 of 1: ribose-phosphate diphosphokinase (EC 2.7.6.1). Genes: prs (SAMN05443245_0634, A0A1H0ZG49)
  D-ribose 5-phosphate + ATP = 5-phospho-alpha-D-ribose 1-diphosphate + AMP + H(+) [RHEA:15609]
